Pathway: Pentose phosphate pathway - Clostridium manihotivorum
KEGG pathway cmah00030
Organism: Clostridium manihotivorum (Prokaryotes > Bacteria > Clostridia > Clostridium)
Projected from a reference pathway through KEGG orthologs, so not all of it need apply to this organism.
Class: Metabolism > Carbohydrate metabolism

The pentose phosphate pathway is a process of glucose turnover that produces NADPH as reducing equivalents and pentoses as essential parts of nucleotides. There are two different phases in the pathway. One is irreversible oxidative phase in which glucose-6P is converted to ribulose-5P by oxidative decarboxylation, and NADPH is generated. The other is reversible non-oxidative phase in which phosphorylated sugars are interconverted to generate xylulose-5P, ribulose-5P, and ribose-5P. Phosphoribosyl pyrophosphate (PRPP) formed from ribose-5P is an activated compound used in the biosynthesis of histidine and purine/pyrimidine nucleotides. This pathway map also shows the Entner-Doudoroff pathway where 6-P-gluconate is dehydrated and then cleaved into pyruvate and glyceraldehyde-3P.

Pentose phosphate pathway, non-oxidative phase, fructose-6P => ribose-5P (module M00007, complete in this genome):
1. D-Fructose 6-phosphate + D-Glyceraldehyde 3-phosphate <=> D-Erythrose 4-phosphate + D-Xylulose 5-phosphate (R01067, EC 2.2.1.1). Catalysed by transketolase: tkt (C1I91_17740), tkt (C1I91_19690), C1I91_26980, C1I91_26985.
2. D-Erythrose 4-phosphate + D-Fructose 6-phosphate <=> Sedoheptulose 7-phosphate + D-Glyceraldehyde 3-phosphate. Sedoheptulose 7-phosphate + D-Glyceraldehyde 3-phosphate <=> D-Erythrose 4-phosphate + D-Fructose 6-phosphate (R08575, EC 2.2.1.2). Catalysed by transaldolase: fsa (C1I91_17745), fsa (C1I91_19695).
3. Sedoheptulose 7-phosphate + D-Glyceraldehyde 3-phosphate <=> D-Ribose 5-phosphate + D-Xylulose 5-phosphate (R01641, EC 2.2.1.1). Catalysed by transketolase: tkt, C1I91_26980, C1I91_26985.
4. D-Xylulose 5-phosphate <=> D-Ribulose 5-phosphate. D-Ribulose 5-phosphate <=> D-Xylulose 5-phosphate (R01529, EC 5.1.3.1). Catalysed by ribulose-phosphate 3-epimerase: C1I91_17295.
5. D-Ribulose 5-phosphate <=> D-Ribose 5-phosphate. D-Ribose 5-phosphate <=> D-Ribulose 5-phosphate (R01056, EC 5.3.1.6). Catalysed by ribose 5-phosphate isomerase A: rpiA (C1I91_04280); ribose 5-phosphate isomerase B: rpiB (C1I91_07100).

Pentose phosphate pathway (Pentose phosphate cycle) (module M00004, partly present):
1. beta-D-Glucose 6-phosphate => D-Glucono-1,5-lactone 6-phosphate. Reaction R02736 or R10907. No gene is listed for this step.
2. D-Glucono-1,5-lactone 6-phosphate => 6-Phospho-D-gluconate. D-Glucono-1,5-lactone 6-phosphate + H2O <=> 6-Phospho-D-gluconate (R02035, EC 3.1.1.31). Catalysed by 6-phosphogluconolactonase: C1I91_23245.
3. 6-Phospho-D-gluconate => D-Ribulose 5-phosphate. Reaction R01528 or R10221. No gene is listed for this step.
4. D-Ribulose 5-phosphate <=> D-Xylulose 5-phosphate. Reaction R01529 (C1I91_17295), as in step 4 of module M00007.
5. From the product of step 3: D-Ribulose 5-phosphate <=> D-Ribose 5-phosphate. Reaction R01056 (rpiA, rpiB), as in step 5 of module M00007.
6. D-Ribose 5-phosphate + D-Xylulose 5-phosphate <=> Sedoheptulose 7-phosphate + D-Glyceraldehyde 3-phosphate. Reaction R01641 (tkt, C1I91_26980, C1I91_26985), as in step 3 of module M00007.
7. Sedoheptulose 7-phosphate + D-Glyceraldehyde 3-phosphate <=> D-Erythrose 4-phosphate + D-Fructose 6-phosphate. Reaction R08575 (fsa), as in step 2 of module M00007.
8. D-Erythrose 4-phosphate + D-Xylulose 5-phosphate <=> D-Fructose 6-phosphate + D-Glyceraldehyde 3-phosphate. Reaction R01067 (tkt, C1I91_26980, C1I91_26985), as in step 1 of module M00007.
9. D-Fructose 6-phosphate <=> alpha-D-Glucose 6-phosphate. alpha-D-Glucose 6-phosphate <=> D-Fructose 6-phosphate (R13199, EC 5.3.1.9). Catalysed by glucose-6-phosphate isomerase: C1I91_05685.
10. alpha-D-Glucose 6-phosphate <=> beta-D-Glucose 6-phosphate (R02739, EC 5.3.1.9). Catalysed by glucose-6-phosphate isomerase: C1I91_05685.

Formaldehyde assimilation, ribulose monophosphate pathway (module M00345, partly present):
1. D-Ribulose 5-phosphate + Formaldehyde <=> D-arabino-Hex-3-ulose 6-phosphate. Reaction R05338. No gene is listed for this step.
2. D-arabino-Hex-3-ulose 6-phosphate <=> D-Fructose 6-phosphate. Reaction R05339. No gene is listed for this step.
3. D-Fructose 6-phosphate => D-Fructose 1,6-bisphosphate. ATP + D-Fructose 6-phosphate <=> ADP + D-Fructose 1,6-bisphosphate (R00756, EC 2.7.1.11). Catalysed by 6-phosphofructokinase 1: pfkA (C1I91_26785); ATP-dependent phosphofructokinase / diphosphate-dependent phosphofructokinase: C1I91_20910, C1I91_22580.
4. D-Fructose 1,6-bisphosphate <=> D-Glyceraldehyde 3-phosphate. D-Fructose 1,6-bisphosphate <=> Glycerone phosphate + D-Glyceraldehyde 3-phosphate (R01068, EC 4.1.2.13). Catalysed by fructose-bisphosphate aldolase, class II: fba (C1I91_25030).

Further reactions:
- 2-Dehydro-3-deoxy-6-phospho-D-gluconate <=> D-Glyceraldehyde 3-phosphate + Pyruvate (R05605, EC 4.1.2.14). Catalysed by 2-dehydro-3-deoxyphosphogluconate aldolase / (4S)-4-hydroxy-2-oxoglutarate aldolase: C1I91_07875, C1I91_23645.
- D-Ribose 5-phosphate <=> 5-Phospho-alpha-D-ribose 1-diphosphate. ATP + D-Ribose 5-phosphate <=> AMP + 5-Phospho-alpha-D-ribose 1-diphosphate (R01049, EC 2.7.6.1). Catalysed by ribose-phosphate pyrophosphokinase: C1I91_03050, C1I91_10180, C1I91_16880.
- 2-Dehydro-3-deoxy-D-gluconate => 2-Dehydro-3-deoxy-6-phospho-D-gluconate. ATP + 2-Dehydro-3-deoxy-D-gluconate <=> ADP + 2-Dehydro-3-deoxy-6-phospho-D-gluconate (R01541, EC 2.7.1.45). Catalysed by 2-dehydro-3-deoxygluconokinase: C1I91_07880, C1I91_23595.
- D-Xylulose 5-phosphate => D-Glyceraldehyde 3-phosphate. D-Xylulose 5-phosphate + Orthophosphate <=> Acetyl phosphate + D-Glyceraldehyde 3-phosphate + H2O (R01621, EC 4.1.2.9). Catalysed by xylulose-5-phosphate/fructose-6-phosphate phosphoketolase: C1I91_15875.
- D-Glyceraldehyde 3-phosphate => 3-Phospho-D-glycerate. D-Glyceraldehyde 3-phosphate + NADP+ + H2O <=> 3-Phospho-D-glycerate + NADPH + H+ (R01058, EC 1.2.1.9). Catalysed by glyceraldehyde-3-phosphate dehydrogenase (NADP+): C1I91_03380.
- D-Fructose 6-phosphate <=> D-Fructose 1,6-bisphosphate. Diphosphate + D-Fructose 6-phosphate <=> Orthophosphate + D-Fructose 1,6-bisphosphate (R00764, EC 2.7.1.90). Catalysed by ATP-dependent phosphofructokinase / diphosphate-dependent phosphofructokinase: C1I91_20910, C1I91_22580.
- alpha-D-Glucose 6-phosphate <=> beta-D-Fructose 6-phosphate (R02740, EC 5.3.1.9). Catalysed by glucose-6-phosphate isomerase: C1I91_05685.
- D-Gluconic acid <=> 2-Keto-D-gluconic acid. D-Gluconic acid + NADP+ <=> 2-Keto-D-gluconic acid + NADPH + H+ (R01739, EC 1.1.1.215). Catalysed by glyoxylate/hydroxypyruvate/2-ketogluconate reductase: C1I91_02000.
- D-Ribose <=> D-Ribose 5-phosphate. ATP + D-Ribose <=> ADP + D-Ribose 5-phosphate (R01051, EC 2.7.1.15). Catalysed by ribokinase: rbsK (C1I91_16865).
- alpha-D-Ribose 1-phosphate <=> D-Ribose 5-phosphate (R01057, EC 5.4.2.2, 5.4.2.7). Catalysed by phosphoglucomutase: C1I91_10295; phosphopentomutase: C1I91_02975.
- 2-Deoxy-D-ribose 1-phosphate <=> 2-Deoxy-D-ribose 5-phosphate (R02749, EC 5.4.2.7). Catalysed by phosphopentomutase: C1I91_02975.
- 2-Deoxy-D-ribose 5-phosphate <=> D-Glyceraldehyde 3-phosphate. 2-Deoxy-D-ribose 5-phosphate <=> D-Glyceraldehyde 3-phosphate + Acetaldehyde (R01066, EC 4.1.2.4). Catalysed by deoxyribose-phosphate aldolase: deoC (C1I91_08605).
- Deoxyribose <=> 2-Deoxy-D-ribose 5-phosphate. 2-Deoxy-D-ribose 5-phosphate + ADP <=> Deoxyribose + ATP (R02750, EC 2.7.1.15). Catalysed by ribokinase: rbsK.

Modules complete in this genome:
- PRPP biosynthesis, ribose-5P => PRPP (M00005)
- Pentose phosphate pathway, non-oxidative phase, fructose-6P => ribose-5P (M00007)
- Galacturonate degradation, bacteria, galacturonate => pyruvate + glyceraldehyde-3P (M00631)
